# Citrate cycle (TCA cycle) - Phyllobacterium meliloti
KEGG pathway pmel00020
Organism: Phyllobacterium meliloti (Prokaryotes > Bacteria > Alphaproteobacteria > Phyllobacterium)
Projected from a reference pathway through KEGG orthologs, so not all of it need apply to this organism.
Only part of this genome's gene assignments is listed here.
Class: Metabolism > Carbohydrate metabolism

[Citrate cycle, second carbon oxidation, 2-oxoglutarate => oxaloacetate (module M00011, complete in this genome)]
(1) 2-Oxoglutarate + Enzyme N6-(lipoyl)lysine => [Dihydrolipoyllysine-residue succinyltransferase] S-succinyldihydrolipoyllysine. Reaction R00621 then R03316 or R01700.
(2) [Dihydrolipoyllysine-residue succinyltransferase] S-succinyldihydrolipoyllysine <=> Succinyl-CoA + Enzyme N6-(dihydrolipoyl)lysine. Succinyl-CoA + Enzyme N6-(dihydrolipoyl)lysine <=> CoA + [Dihydrolipoyllysine-residue succinyltransferase] S-succinyldihydrolipoyllysine (R02570, EC 2.3.1.61). Catalysed by 2-oxoglutarate dehydrogenase E2 component (dihydrolipoamide succinyltransferase): odhB (LLE53_015630).
(3) Enzyme N6-(dihydrolipoyl)lysine <=> Enzyme N6-(lipoyl)lysine. Enzyme N6-(dihydrolipoyl)lysine + NAD+ <=> Enzyme N6-(lipoyl)lysine + NADH + H+ (R07618, EC 1.8.1.4). Catalysed by dihydrolipoyl dehydrogenase: lpdA (LLE53_006530), lpdA (LLE53_007125), lpdA (LLE53_015650).
(4) Succinyl-CoA <=> Succinate. ATP + Succinate + CoA <=> ADP + Orthophosphate + Succinyl-CoA (R00405, EC 6.2.1.5). Catalysed by succinyl-CoA synthetase alpha subunit: sucD (LLE53_015620), sucD (LLE53_019760), sucD (LLE53_019800); succinyl-CoA synthetase beta subunit: sucC (LLE53_015615), sucC (LLE53_019765), sucC (LLE53_019795).
(5) Succinate <=> Fumarate. Quinone + Succinate <=> Hydroquinone + Fumarate (R02164, EC 1.3.5.1). Catalysed by succinate dehydrogenase flavoprotein subunit: sdhA (LLE53_015755); succinate dehydrogenase iron-sulfur subunit: LLE53_015760; succinate dehydrogenase membrane anchor subunit: sdhD (LLE53_015750).
(6) Fumarate <=> (S)-Malate. (S)-Malate <=> Fumarate + H2O (R01082, EC 4.2.1.2). Catalysed by fumarate hydratase, class II: fumC (LLE53_011320).
(7) (S)-Malate <=> Oxaloacetate. (S)-Malate + NAD+ <=> Oxaloacetate + NADH + H+ (R00342, EC 1.1.1.37). Catalysed by malate dehydrogenase: mdh (LLE53_015610).

[Citrate cycle, first carbon oxidation, oxaloacetate => 2-oxoglutarate (module M00010, complete in this genome)]
(1) Oxaloacetate + Acetyl-CoA <=> Citrate. Reaction R00351.
(2) Citrate <=> Isocitrate. Citrate <=> cis-Aconitate + H2O (R01325, EC 4.2.1.3). Catalysed by aconitate hydratase A / 2-methylisocitrate dehydratase: acnA (LLE53_015535). Then: Isocitrate <=> cis-Aconitate + H2O (R01900, EC 4.2.1.3). Catalysed by aconitate hydratase A / 2-methylisocitrate dehydratase: acnA. Alternatively: Citrate <=> Isocitrate (R01324, EC 4.2.1.3). Catalysed by aconitate hydratase A / 2-methylisocitrate dehydratase: acnA.
(3) Isocitrate => 2-Oxoglutarate. Reaction R01899 then R00268 or R00267 or R00709.

[Further reactions]
- Pyruvate + Thiamin diphosphate => 2-(alpha-Hydroxyethyl)thiamine diphosphate. Pyruvate + Thiamin diphosphate <=> 2-(alpha-Hydroxyethyl)thiamine diphosphate + CO2 (R00014, EC 1.2.4.1). Catalysed by pyruvate dehydrogenase E1 component subunit alpha: pdhA (LLE53_006550).
- 2-(alpha-Hydroxyethyl)thiamine diphosphate + Enzyme N6-(lipoyl)lysine <=> [Dihydrolipoyllysine-residue acetyltransferase] S-acetyldihydrolipoyllysine + Thiamin diphosphate (R03270, EC 1.2.4.1). Catalysed by pyruvate dehydrogenase E1 component subunit alpha: pdhA.
- Pyruvate => Oxaloacetate. ATP + Pyruvate + HCO3- <=> ADP + Orthophosphate + Oxaloacetate (R00344, EC 6.4.1.1). Catalysed by pyruvate carboxylase: pyc (LLE53_016640).

[Modules complete in this genome]
- Citrate cycle, first carbon oxidation, oxaloacetate => 2-oxoglutarate (M00010)
- Citrate cycle, second carbon oxidation, 2-oxoglutarate => oxaloacetate (M00011)
- Gluconeogenesis, oxaloacetate => fructose-6P (M00003)
